Organism: Piromyces finnis. Proteins placed by automatic annotation (unreviewed entries).

Sub-pathway: L-serine from 3-phospho-D-glycerate
Step 1 of 3: phosphoglycerate dehydrogenase (EC 1.1.1.95). Genes: BCR36DRAFT_370342 (A0A1Y1VB69)
  (2R)-3-phosphoglycerate + NAD(+) = 3-phosphooxypyruvate + NADH + H(+) [RHEA:12641]
Step 2 of 3: phosphoserine transaminase (EC 2.6.1.52). Genes: BCR36DRAFT_581724 (A0A1Y1VFG5)
  O-phospho-L-serine + 2-oxoglutarate = 3-phosphooxypyruvate + L-glutamate [RHEA:14329]
  4-(phosphooxy)-L-threonine + 2-oxoglutarate = (R)-3-hydroxy-2-oxo-4-phosphooxybutanoate + L-glutamate [RHEA:16573]

Not placed at a step:
Other members. Genes: BCR36DRAFT_585482 (A0A1Y1V2U7), BCR36DRAFT_291412 (A0A1Y1V944)

Pathway: L-serine biosynthesis (amino-acid biosynthesis) in Piromyces finnis.
